One subsystem of pAo_RIB40 (panAsp-GEM), a genome-scale metabolic model of Aspergillus oryzae: 7 reactions and 6 genes.

- H2O + 2 NAD(+) + UDP-glucose -> 2 NADH + UDP-D-glucuronate in the cytoplasm. UDP-glucose dehydrogenase (EC 1.1.1.22), encoded by cluster_5220.
- H2O + UDP-D-glucuronate -> beta-D-glucosiduronic acids + UDP in the cytoplasm. UDP-glucuronosyltransferase (EC 2.4.1.17), encoded by cluster_3179.
- beta-D-glucosiduronic acids + H2O -> D-glucuronate in the cytoplasm. Beta-glucuronidase (EC 3.2.1.31), encoded by cluster_3303 or cluster_5212.
- D-glucuronate <-> D-fructuronate in the cytoplasm. Glucuronate isomerase (EC 5.3.1.12), no gene assigned.
- D-fructuronate + NADH + hydrogen <-> D-mannonate + NAD(+) in the cytoplasm. D-mannonate oxidoreductase (EC 1.1.1.57), encoded by cluster_8201.
- 2-deoxy-D-gluconic acid + NAD(+) <-> 3-dehydro-2-deoxy-D-gluconate + NADH in the cytoplasm. 2-deoxy-D-gluconate 3-dehydrogenase (EC 1.1.1.125), encoded by cluster_6490.
- D-mannonate + 2 hydrogen <-> 2-deoxy-D-gluconic acid + H2O in the cytoplasm. Mannonate dehydratase (EC 4.2.1.8), no gene assigned.

Genes: cluster_5220, cluster_3179, cluster_3303, cluster_5212, cluster_8201, cluster_6490

Subsystem: Pentose and glucuronate interconversions